MapMan bin: Phytohormone action > auxin > perception and signal transduction > transcriptional co-repressor (TPL/TPR)
Species: Physcomitrium patens
Database: MapMan bin assignment (PLAZA 5.0)
Identifier: 11.2.2.3
Parent bin: Phytohormone action > auxin > perception and signal transduction

Genes assigned to this bin (2):
- LOC112292372 (protein TOPLESS-RELATED PROTEIN 2)
- LOC112286580 (protein TOPLESS-RELATED PROTEIN 2)
